Glutathione biosynthesis in Canis lupus familiaris

Class: Sulfur metabolism. Proteins placed by automatic annotation (unreviewed entries).

Sub-pathway: glutathione from L-cysteine and L-glutamate
Step 1 of 2: glutamate--cysteine ligase (EC 6.3.2.2). Genes: GCLC (A0A8I3NAE6)
  L-cysteine + L-glutamate + ATP = gamma-L-glutamyl-L-cysteine + ADP + phosphate + H(+) [RHEA:13285]
Step 2 of 2: glutathione synthase (EC 6.3.2.3). Genes: Q6PXD9, GSS (A0A8I3NS50)
  gamma-L-glutamyl-L-cysteine + glycine + ATP = glutathione + ADP + phosphate + H(+) [RHEA:13557]

Not placed at a step:
Other members. Genes: GCLM (A0A8I3NNN2)
